Pathway: Flagellar assembly - Mycolicibacterium anyangense
KEGG pathway many02040
Organism: Mycolicibacterium anyangense (Prokaryotes > Bacteria > Actinomycetota > Mycolicibacterium)
Derived from the reference map by orthology, which does not show that the pathway is active here.
Class: Cellular Processes > Cell motility

[Genes]
- MANY_35410: ABC transporter substrate-binding protein [K02424]
- rpoD (MANY_07230): RNA polymerase sigma factor SigA [K03086]
